# Coenzyme metabolism > coenzyme A biosynthesis > pantothenate biosynthesis > ketopantoate hydroxymethyltransferase

Organism: Lolium perenne
Source: MapMan bin assignment (PLAZA 5.0)

Genes assigned to this bin (1):
- V3.Lp_chr3_0G6556

Identifier: 7.4.1.1
Parent bin: Coenzyme metabolism > coenzyme A biosynthesis > pantothenate biosynthesis
